One subsystem of Hypericibacter-adhaerens (paromita98/RECONSTRUCTION-OF-GENOME-SCALE-METABOLIC-MODEL), a genome-scale metabolic model of Hypericibacter adhaerens: 21 reactions and 10 genes.

1. Acetyl-CoA:acetyl-CoA C-acetyltransferase, EC 2.3.1.9
   2 Acetyl-CoA ⇌ CoA + Acetoacetyl-CoA  (cytosol)
   Genes: NZ_CP042582_1_2041346_2042512 or NZ_CP042582_1_4502421_4503593 or NZ_CP042582_1_4973079_4971922 or NZ_CP042582_1_5308661_5309782 or NZ_CP042582_1_709560_708397

2. (S)-3-Hydroxybutanoyl-CoA:NAD+ oxidoreductase, EC 1.1.1.35
   NAD + (S)-3-Hydroxybutyryl-CoA ⇌ H+ + NADH + Acetoacetyl-CoA  (cytosol)
   Genes: NZ_CP042582_1_2038860_2039690 or NZ_CP042582_1_4930486_4931340

3. butanoyl-CoA:acetyl-CoA C-butanoyltransferase, EC 2.3.1.9, 2.3.1.16
   Acetyl-CoA + Butyryl-CoA ⇌ CoA + 3-Oxohexanoyl-CoA  (cytosol)
   Genes: NZ_CP042582_1_4502391_4503671 or NZ_CP042582_1_4973085_4971922

4. (S)-Hydroxyhexanoyl-CoA:NAD+ oxidoreductase, EC 1.1.1.35
   NAD + (S)-Hydroxyhexanoyl-CoA ⇌ H+ + NADH + 3-Oxohexanoyl-CoA  (cytosol)
   Genes: NZ_CP042582_1_2038860_2039690 or NZ_CP042582_1_4930486_4931340

5. (S)-3-Hydroxyhexadecanoyl-CoA:NAD+ oxidoreductase, EC 1.1.1.35
   NAD + (S)-3-Hydroxyhexadecanoyl-CoA ⇌ H+ + NADH + 3-Oxopalmitoyl-CoA  (cytosol)
   Genes: NZ_CP042582_1_2038860_2039690 or NZ_CP042582_1_4930486_4931340

6. (S)-3-Hydroxydodecanoyl-CoA:NAD+ oxidoreductase, EC 1.1.1.35
   NAD + (S)-3-Hydroxydodecanoyl-CoA ⇌ H+ + NADH + 3-Oxododecanoyl-CoA  (cytosol)
   Genes: NZ_CP042582_1_2038860_2039690 or NZ_CP042582_1_4930486_4931340

7. (S)-Hydroxydecanoyl-CoA:NAD+ oxidoreductase, EC 1.1.1.35
   NAD + (S)-Hydroxydecanoyl-CoA ⇌ H+ + NADH + 3-Oxodecanoyl-CoA  (cytosol)
   Genes: NZ_CP042582_1_2038860_2039690 or NZ_CP042582_1_4930486_4931340

8. (S)-Hydroxyoctanoyl-CoA:NAD+ oxidoreductase, EC 1.1.1.35
   NAD + (S)-Hydroxyoctanoyl-CoA ⇌ H+ + NADH + 3-Oxooctanoyl-CoA  (cytosol)
   Genes: NZ_CP042582_1_2038860_2039690 or NZ_CP042582_1_4930486_4931340

9. 3alpha,7alpha,24-trihydroxy-5beta-cholestanoyl-CoA:NAD+ oxidoreductase, EC 1.1.1.35
   NAD + 3alpha,7alpha,24-Trihydroxy-5beta-cholestanoyl-CoA ⇌ H+ + NADH + 3alpha,7alpha-Dihydroxy-5beta-24-oxocholestanoyl-CoA  (cytosol)
   Genes: NZ_CP042582_1_2038860_2039690 or NZ_CP042582_1_4930486_4931340

10. 3alpha,7alpha,12alpha,24-tetrahydroxy-5beta-cholestanoyl-CoA:NAD+ oxidoreductase, EC 1.1.1.35
   NAD + 3alpha,7alpha,12alpha,24-Tetrahydroxy-5beta-cholestanoyl-CoA ⇌ H+ + NADH + 3alpha,7alpha,12alpha-Trihydroxy-5beta-24-oxocholestanoyl-CoA  (cytosol)
   Genes: NZ_CP042582_1_2038860_2039690 or NZ_CP042582_1_4930486_4931340

11. 3alpha,7alpha,12alpha,24-tetrahydroxy-5beta-cholestanoyl-CoA:NAD+ oxidoreductase, EC 1.1.1.35
   NAD + (24R,25R)-3alpha,7alpha,12alpha,24-Tetrahydroxy-5beta-cholestan-26- oyl-CoA ⇌ H+ + NADH + 3alpha,7alpha,12alpha-Trihydroxy-5beta-24-oxocholestanoyl-CoA  (cytosol)
   Genes: NZ_CP042582_1_2038860_2039690 or NZ_CP042582_1_4930486_4931340

12. (3S)-3-Hydroxyacyl-CoA:NAD+ oxidoreductase, EC 1.1.1.35
   NAD + (Hydroxymethylphenyl)succinyl-CoA ⇌ H+ + NADH + Benzoylsuccinyl-CoA  (cytosol)
   Genes: NZ_CP042582_1_2038860_2039690 or NZ_CP042582_1_4930486_4931340

13. (S)-3-hydroxyacyl-CoA:NAD+ oxidoreductase, EC 1.1.1.35
   H+ + NADH + 3-Oxoadipyl-CoA → NAD + (3S)-3-Hydroxyadipyl-CoA  (cytosol)
   Genes: NZ_CP042582_1_2038860_2039690 or NZ_CP042582_1_4930486_4931340

14. (3S)-3-Hydroxyacyl-CoA:NAD+ oxidoreductase, EC 1.1.1.35
   NAD + (S)-3-Hydroxyacyl-CoA ⇌ H+ + NADH + 3-Oxoacyl-CoA  (cytosol)
   Genes: NZ_CP042582_1_2038860_2039690 or NZ_CP042582_1_4930486_4931340

15. (S)-3-Hydroxytetradecanoyl-CoA:NAD+ oxidoreductase, EC 1.1.1.35
   H+ + NADH + 3-Oxotetradecanoyl-CoA → NAD + (S)-3-Hydroxytetradecanoyl-CoA  (cytosol)
   Genes: NZ_CP042582_1_2038860_2039690 or NZ_CP042582_1_4930486_4931340

16. rxn07680, EC 1.1.1.35
   NAD + 3-Hydroxy-OPC8-CoA ⇌ H+ + NADH + 3-Oxo-OPC8-CoA  (cytosol)
   Genes: NZ_CP042582_1_2038860_2039690 or NZ_CP042582_1_4930486_4931340

17. rxn07684, EC 1.1.1.35
   NAD + 3-Hydroxy-OPC6-CoA ⇌ H+ + NADH + 3-Oxo-OPC6-CoA  (cytosol)
   Genes: NZ_CP042582_1_2038860_2039690 or NZ_CP042582_1_4930486_4931340

18. rxn07688, EC 1.1.1.35
   NAD + 3-Hydroxy-OPC4-CoA ⇌ H+ + NADH + 3-Oxo-OPC4-CoA  (cytosol)
   Genes: NZ_CP042582_1_2038860_2039690 or NZ_CP042582_1_4930486_4931340

19. 3-hydroxy-5-methylhex-4-enoyl-CoA:NAD+ oxidoreductase, EC 1.1.1.35
   NAD + 3-Hydroxy-5-methylhex-4-enoyl-CoA ⇌ H+ + NADH + 5-Methyl-3-oxo-4-hexenoyl-CoA  (cytosol)
   Genes: NZ_CP042582_1_2038860_2039690 or NZ_CP042582_1_4930486_4931340

20. 3-hydroxyacyl-CoA dehydrogenase (3-oxooctadecanoyl-CoA), EC 1.1.1.35
   NAD + (S)-3-Hydroxyoctadecanoyl-CoA → H+ + NADH + 3-Oxostearoyl-CoA  (cytosol)
   Genes: NZ_CP042582_1_2038860_2039690 or NZ_CP042582_1_4930486_4931340

21. 3-Hydroxy-2-methylpropanoate:NAD+ oxidoreductase, EC 1.1.1.35
   NAD + (2R)-3-hydroxy-2-methylpropanoate ⇌ H+ + NADH + (2S)-2-methyl-3-oxopropanoate  (cytosol)
   Genes: NZ_CP042582_1_2038860_2039690 or NZ_CP042582_1_3379405_3378527 or NZ_CP042582_1_4930486_4931340

Genes: NZ_CP042582_1_2041346_2042512, NZ_CP042582_1_4502421_4503593, NZ_CP042582_1_4973079_4971922, NZ_CP042582_1_5308661_5309782, NZ_CP042582_1_709560_708397, NZ_CP042582_1_4502391_4503671, NZ_CP042582_1_4973085_4971922, NZ_CP042582_1_2038860_2039690, NZ_CP042582_1_4930486_4931340, NZ_CP042582_1_3379405_3378527

Subsystem: methyl tert-butyl ether degradation